# Propanoate metabolism - Listeria grayi
KEGG pathway lgz00640
Organism: Listeria grayi (Prokaryotes > Bacteria > Bacilli > Listeria)
Projected from a reference pathway through KEGG orthologs, so not all of it need apply to this organism.
Class: Metabolism > Carbohydrate metabolism

[Reactions]
- Propanoyl-CoA <=> Propionyladenylate. Propionyladenylate + CoA <=> AMP + Propanoyl-CoA (R00926, EC 6.2.1.1). Catalysed by acetyl-CoA synthetase: bclA (NCTC10812_02733).
- Propionyladenylate <=> Propanoate. ATP + Propanoate <=> Diphosphate + Propionyladenylate (R01354, EC 6.2.1.1). Catalysed by acetyl-CoA synthetase: bclA.
- Propanoyl phosphate <=> Propanoyl-CoA. Propanoyl-CoA + Orthophosphate <=> Propanoyl phosphate + CoA (R00921, EC 2.3.1.8). Catalysed by phosphate acetyltransferase: pta (NCTC10812_02022).
- 2-Oxobutanoate <=> Propanoyl-CoA. 2-Oxobutanoate + CoA <=> Propanoyl-CoA + Formate (R06987, EC 2.3.1.54). Catalysed by formate C-acetyltransferase: pflB (NCTC10812_01347).
- Thiamin diphosphate + 2-Oxobutanoate => 2-(alpha-Hydroxypropyl)thiamine diphosphate. 2-Oxobutanoate + Thiamin diphosphate <=> 2-(alpha-Hydroxypropyl)thiamine diphosphate + CO2 (R10996, EC 1.2.4.4). Catalysed by 2-oxoisovalerate dehydrogenase E1 component subunit alpha: bfmBAA (NCTC10812_01310); 2-oxoisovalerate dehydrogenase E1 component subunit beta: bfmBAB (NCTC10812_01311).
- 2-(alpha-Hydroxypropyl)thiamine diphosphate + Enzyme N6-(lipoyl)lysine <=> Enzyme N6-(S-propyldihydrolipoyl)lysine + Thiamin diphosphate (R10997, EC 1.2.4.4). Catalysed by 2-oxoisovalerate dehydrogenase E1 component subunit alpha: bfmBAA; 2-oxoisovalerate dehydrogenase E1 component subunit beta: bfmBAB.
- Enzyme N6-(S-propyldihydrolipoyl)lysine => Enzyme N6-(dihydrolipoyl)lysine + Propanoyl-CoA. Propanoyl-CoA + Enzyme N6-(dihydrolipoyl)lysine <=> CoA + Enzyme N6-(S-propyldihydrolipoyl)lysine (R10998, EC 2.3.1.168). Catalysed by 2-oxoisovalerate dehydrogenase E2 component (dihydrolipoyl transacylase): pdhC_1 (NCTC10812_01312).
- Enzyme N6-(dihydrolipoyl)lysine => Enzyme N6-(lipoyl)lysine. Enzyme N6-(dihydrolipoyl)lysine + NAD+ <=> Enzyme N6-(lipoyl)lysine + NADH + H+ (R07618, EC 1.8.1.4). Catalysed by dihydrolipoyl dehydrogenase: lpd (NCTC10812_01309), pdhD (NCTC10812_01831).
- Propanoate <=> Propanoyl phosphate. ATP + Propanoate <=> ADP + Propanoyl phosphate (R01353, EC 2.7.2.1). Catalysed by acetate kinase: ackA (NCTC10812_01572).
- Propenoyl-CoA => Propanoyl-CoA. Propanoyl-CoA + NADP+ <=> Propenoyl-CoA + NADPH + H+ (R00919, EC 1.3.1.-). Catalysed by acrylyl-CoA reductase (NADPH): yhfP (NCTC10812_00723).
- Acetyl-CoA => Malonyl-CoA. ATP + Acetyl-CoA + HCO3- <=> ADP + Orthophosphate + Malonyl-CoA (R00742, EC 6.4.1.2). Catalysed by acetyl-CoA carboxylase, biotin carboxylase subunit: accC (NCTC10812_01297); acetyl-CoA carboxylase carboxyl transferase subunit alpha: accA (NCTC10812_01561); acetyl-CoA carboxylase carboxyl transferase subunit beta: accD (NCTC10812_01562); acetyl-CoA carboxylase biotin carboxyl carrier protein: accB (NCTC10812_01296).
- 2-Hydroxybutanoic acid <=> 2-Oxobutanoate. 2-Hydroxybutanoic acid + NAD+ <=> 2-Oxobutanoate + NADH + H+ (R01000, EC 1.1.1.27). Catalysed by L-lactate dehydrogenase: ldh_1 (NCTC10812_00200), NCTC10812_01208.
- Methylglyoxal => Hydroxyacetone. Methylglyoxal + NADPH + H+ <=> Hydroxyacetone + NADP+ (R02528, EC 1.1.1.-). Catalysed by NADP-dependent alcohol dehydrogenase: yqhD (NCTC10812_02257).
- Propane-1,2-diol <=> (S)-Lactaldehyde. Propane-1,2-diol + NAD+ <=> (S)-Lactaldehyde + NADH + H+ (R02257, EC 1.1.1.77). Catalysed by lactaldehyde reductase: fucO (NCTC10812_00426).
- (S)-Lactaldehyde <=> Methylglyoxal. (S)-Lactaldehyde + NADP+ <=> Methylglyoxal + NADPH + H+ (R02260, EC 1.1.1.283). Catalysed by methylglyoxal/glyoxal reductase: yvgN_2 (NCTC10812_02018), ytbE (NCTC10812_02121).

[Compounds on the reference map, across all species]
Acetyl-CoA; Succinate; Thiamin diphosphate; Malonyl-CoA; Succinyl-CoA; beta-Alanine; Propanoyl-CoA; 2-Oxobutanoate; Glycerone phosphate; Propanoate; (S)-Lactate; 3-Oxopropanoate; (S)-Lactaldehyde; Propanal; Acrylic acid; Methylglyoxal; Propane-1,2-diol; (S)-Methylmalonyl-CoA; Propynoate; Lactoyl-CoA; Propenoyl-CoA; 3-Hydroxypropanoate; (R)-Methylmalonyl-CoA; Methylmalonate; 2-Methylcitrate; beta-Alanyl-CoA; Propanoyl phosphate; (Z)-But-2-ene-1,2,3-tricarboxylate; (2S,3R)-3-Hydroxybutane-1,2,3-tricarboxylate; Hydroxyacetone; 3-Hydroxypropionyl-CoA; Propane-1-ol; Propionyladenylate; 2-Hydroxybutanoic acid; 3-Oxopropionyl-CoA; (S)-Methylmalonate semialdehyde; Enzyme N6-(lipoyl)lysine; Enzyme N6-(dihydrolipoyl)lysine; 2-(alpha-Hydroxypropyl)thiamine diphosphate; Enzyme N6-(S-propyldihydrolipoyl)lysine; 2-Methyl-trans-aconitate

[Related pathways]
- Glycolysis / Gluconeogenesis; Citrate cycle (TCA cycle); Glycine, serine and threonine metabolism; Cysteine and methionine metabolism; Valine, leucine and isoleucine degradation; beta-Alanine metabolism; Pyruvate metabolism; C5-Branched dibasic acid metabolism; Pantothenate and CoA biosynthesis
